# Multi-process regulation > Programmed Cell Death (PCD) system > vacuole-mediated cell death

Organism: Chenopodium quinoa
Source: MapMan bin assignment (PLAZA 5.0)

Multi-process regulation > Programmed Cell Death (PCD) system > vacuole-mediated cell death > cysteine proteinase (VPE) (13):
LOC110705488, LOC110705491, AUR62043042, AUR62031854, AUR62022040, LOC110681633, LOC110732733, LOC110684536, LOC110694064, AUR62043463, LOC110684537, LOC110705498, LOC110704605

Multi-process regulation > Programmed Cell Death (PCD) system > vacuole-mediated cell death > metacaspase-like regulator (MCP1) (6):
AUR62010146, AUR62010470, AUR62023379, AUR62030429, LOC110721565, LOC110740283

Multi-process regulation > Programmed Cell Death (PCD) system > vacuole-mediated cell death > metacaspase-like regulator (MCP2) (5):
LOC110682981, LOC110714947, LOC110715984, LOC110720053, LOC110720059

Multi-process regulation > Programmed Cell Death (PCD) system > vacuole-mediated cell death > cysteine protease (XCP) (2):
- AUR62010184
- AUR62035166

Identifier: 27.2.4
Parent bin: Multi-process regulation > Programmed Cell Death (PCD) system
Child terms with annotated genes: Multi-process regulation > Programmed Cell Death (PCD) system > vacuole-mediated cell death > cysteine proteinase (VPE) (13); Multi-process regulation > Programmed Cell Death (PCD) system > vacuole-mediated cell death > metacaspase-like regulator (MCP1) (6); Multi-process regulation > Programmed Cell Death (PCD) system > vacuole-mediated cell death > metacaspase-like regulator (MCP2) (5); Multi-process regulation > Programmed Cell Death (PCD) system > vacuole-mediated cell death > cysteine protease (XCP) (2)
